A KEGG organism pathway
Organism: Zhongshania aliphaticivorans (Prokaryotes > Bacteria > other Gammaproteobacteria > Zhongshania)
Genes are placed on KEGG's reference pathway by orthology. The organism may not use every step.
Only part of this genome's gene assignments is listed here.

Reaction sequence 1 (genes listed for only part of it)
1) UDP-N-acetyl-alpha-D-glucosamine => UDP-3-O-(3-hydroxytetradecanoyl)-N-acetylglucosamine. (3R)-3-Hydroxytetradecanoyl-[acyl-carrier protein] + UDP-N-acetyl-alpha-D-glucosamine <=> Acyl-carrier protein + UDP-3-O-(3-hydroxytetradecanoyl)-N-acetylglucosamine (R04567, EC 2.3.1.129). Catalysed by UDP-N-acetylglucosamine acyltransferase: AZF00_12435.
2) UDP-3-O-(3-hydroxytetradecanoyl)-N-acetylglucosamine => UDP-3-O-(3-hydroxytetradecanoyl)-D-glucosamine. UDP-3-O-(3-hydroxytetradecanoyl)-N-acetylglucosamine + H2O <=> UDP-3-O-(3-hydroxytetradecanoyl)-D-glucosamine + Acetate (R04587, EC 3.5.1.108). Catalysed by UDP-3-O-[3-hydroxymyristoyl] N-acetylglucosamine deacetylase: AZF00_14530.
3) UDP-3-O-(3-hydroxytetradecanoyl)-D-glucosamine => UDP-2,3-bis(3-hydroxytetradecanoyl)glucosamine. UDP-3-O-(3-hydroxytetradecanoyl)-D-glucosamine + (3R)-3-Hydroxytetradecanoyl-[acyl-carrier protein] <=> UDP-2,3-bis(3-hydroxytetradecanoyl)glucosamine + Acyl-carrier protein (R04550, EC 2.3.1.191). Catalysed by UDP-3-O-[3-hydroxymyristoyl] glucosamine N-acyltransferase: AZF00_08250, AZF00_12445.
4) UDP-2,3-bis(3-hydroxytetradecanoyl)glucosamine => Lipid X. UDP-2,3-bis(3-hydroxytetradecanoyl)glucosamine + H2O <=> UMP + Lipid X (R04549, EC 3.6.1.54). Catalysed by UDP-2,3-diacylglucosamine hydrolase: AZF00_10125.
5) UDP-2,3-bis(3-hydroxytetradecanoyl)glucosamine + Lipid X => Lipid A disaccharide. UDP-2,3-bis(3-hydroxytetradecanoyl)glucosamine + Lipid X <=> UDP + Lipid A disaccharide (R04606, EC 2.4.1.182). Catalysed by lipid-A-disaccharide synthase: AZF00_12430.
6) Lipid A disaccharide => 2,3,2'3'-Tetrakis(3-hydroxytetradecanoyl)-D-glucosaminyl-1,6-beta-D-glucosamine 1,4'-bisphosphate. ATP + Lipid A disaccharide <=> ADP + 2,3,2'3'-Tetrakis(3-hydroxytetradecanoyl)-D-glucosaminyl-1,6-beta-D-glucosamine 1,4'-bisphosphate (R04657, EC 2.7.1.130). Catalysed by tetraacyldisaccharide 4'-kinase: AZF00_07955.
7) 2,3,2'3'-Tetrakis(3-hydroxytetradecanoyl)-D-glucosaminyl-1,6-beta-D-glucosamine 1,4'-bisphosphate => 3-Deoxy-D-manno-octulosonyl-lipid IV(A). 2,3,2'3'-Tetrakis(3-hydroxytetradecanoyl)-D-glucosaminyl-1,6-beta-D-glucosamine 1,4'-bisphosphate + CMP-3-deoxy-D-manno-octulosonate <=> 3-Deoxy-D-manno-octulosonyl-lipid IV(A) + CMP (R04658, EC 2.4.99.12). Catalysed by 3-deoxy-D-manno-octulosonic-acid transferase: AZF00_00685.
8) 3-Deoxy-D-manno-octulosonyl-lipid IV(A) => KDO2-lipid IVA. 3-Deoxy-D-manno-octulosonyl-lipid IV(A) + CMP-3-deoxy-D-manno-octulosonate <=> KDO2-lipid IVA + CMP (R05074, EC 2.4.99.13). Catalysed by 3-deoxy-D-manno-octulosonic-acid transferase: AZF00_00685.
9) KDO2-lipid IVA => Lauroyl-KDO2-lipid IV(A). Dodecanoyl-[acyl-carrier protein] + KDO2-lipid IVA <=> Lauroyl-KDO2-lipid IV(A) + Acyl-carrier protein (R05146, EC 2.3.1.241). Catalysed by Kdo2-lipid IVA lauroyltransferase/acyltransferase: AZF00_02360.
10) Lauroyl-KDO2-lipid IV(A) => KDO2-lipid A. Reaction R05075.

Further reactions
1-Dephospho-KDO2-lipid A => 1-PEtN-KDO2-lipid A. Phosphatidylethanolamine + 1-Dephospho-KDO2-lipid A <=> Diacylglycerol + 1-PEtN-KDO2-lipid A (R12202, EC 2.7.8.43). Catalysed by lipid A ethanolaminephosphotransferase: AZF00_08765, AZF00_08830.
KDO2-lipid A => KDO2-lipid A 1-(2-aminoethyl diphosphate). Phosphatidylethanolamine + KDO2-lipid A <=> Diacylglycerol + KDO2-lipid A 1-(2-aminoethyl diphosphate) (R11555, EC 2.7.8.43). Catalysed by lipid A ethanolaminephosphotransferase: AZF00_08765, AZF00_08830.
KDO2-lipid A 1-(2-aminoethyl diphosphate) => KDO2-lipid A 1,4'-bis(2-aminoethyl diphosphate). Phosphatidylethanolamine + KDO2-lipid A 1-(2-aminoethyl diphosphate) <=> Diacylglycerol + KDO2-lipid A 1,4'-bis(2-aminoethyl diphosphate) (R11557, EC 2.7.8.43). Catalysed by lipid A ethanolaminephosphotransferase: AZF00_08765, AZF00_08830.
Octadecanoyl-[acyl-carrier protein] + H. pylori KDO2-lipid IVA <=> Stearoyl-KDO2-lipid IVA + Acyl-carrier protein (R12193, EC 2.3.1.-). Catalysed by Kdo2-lipid IVA lauroyltransferase/acyltransferase: AZF00_02360.
3-Deoxy-D-manno-octulosonyl-lipid IV(A) + CMP-3-deoxy-D-manno-octulosonate <=> Di[3-deoxy-D-manno-octulosonyl]-lipid IV(A) + CMP (R06285, EC 2.4.99.13). Catalysed by 3-deoxy-D-manno-octulosonic-acid transferase: AZF00_00685.

Name of this pathway: Lipopolysaccharide biosynthesis - Zhongshania aliphaticivorans
KEGG pathway zal00540
Class: Metabolism > Glycan biosynthesis and metabolism
